Glycine, serine and threonine metabolism - Pantoea rwandensis
KEGG pathway kln00260
Organism: Pantoea rwandensis (Prokaryotes > Bacteria > Enterobacteria > Pantoea)
Projected from a reference pathway through KEGG orthologs, so not all of it need apply to this organism.
Class: Metabolism > Amino acid metabolism

Serine is derived from 3-phospho-D-glycerate, an intermediate of glycolysis, and glycine is derived from serine. Threonine is an essential amino acid, which animals cannot synthesize. In bacteria and plants, threonine is derived from aspartate.

Threonine biosynthesis, aspartate => homoserine => threonine (module M00018, complete in this genome):
1) L-Aspartate => 4-Phospho-L-aspartate. ATP + L-Aspartate <=> ADP + 4-Phospho-L-aspartate (R00480, EC 2.7.2.4). Catalysed by aspartate kinase: LH22_00995; bifunctional aspartokinase / homoserine dehydrogenase 1: thrA (LH22_19160); bifunctional aspartokinase / homoserine dehydrogenase 2: metL (LH22_03010).
2) 4-Phospho-L-aspartate => L-Aspartate 4-semialdehyde. L-Aspartate 4-semialdehyde + Orthophosphate + NADP+ <=> 4-Phospho-L-aspartate + NADPH + H+ (R02291, EC 1.2.1.11). Catalysed by aspartate-semialdehyde dehydrogenase: LH22_00980.
3) L-Aspartate 4-semialdehyde <=> L-Homoserine. L-Homoserine + NAD+ <=> L-Aspartate 4-semialdehyde + NADH + H+ (R01773, EC 1.1.1.3). Catalysed by bifunctional aspartokinase / homoserine dehydrogenase 1: thrA; bifunctional aspartokinase / homoserine dehydrogenase 2: metL. Alternatively: L-Homoserine + NADP+ <=> L-Aspartate 4-semialdehyde + NADPH + H+ (R01775, EC 1.1.1.3). Catalysed by bifunctional aspartokinase / homoserine dehydrogenase 1: thrA; bifunctional aspartokinase / homoserine dehydrogenase 2: metL.
4) L-Homoserine => O-Phospho-L-homoserine. ATP + L-Homoserine <=> ADP + O-Phospho-L-homoserine (R01771, EC 2.7.1.39). Catalysed by homoserine kinase: LH22_19155.
5) O-Phospho-L-homoserine => L-Threonine. O-Phospho-L-homoserine + H2O <=> L-Threonine + Orthophosphate (R01466, EC 4.2.3.1). Catalysed by threonine synthase: LH22_19150.

Serine biosynthesis, glycerate-3P => serine (module M00020, complete in this genome):
1) 3-Phospho-D-glycerate <=> 3-Phosphonooxypyruvate. 3-Phospho-D-glycerate + NAD+ <=> 3-Phosphonooxypyruvate + NADH + H+ (R01513, EC 1.1.1.95). Catalysed by D-3-phosphoglycerate dehydrogenase / 2-oxoglutarate reductase: LH22_06405, LH22_18710.
2) 3-Phosphonooxypyruvate <=> O-Phospho-L-serine. O-Phospho-L-serine + 2-Oxoglutarate <=> 3-Phosphonooxypyruvate + L-Glutamate (R04173, EC 2.6.1.52). Catalysed by phosphoserine aminotransferase: LH22_15580.
3) O-Phospho-L-serine => L-Serine. O-Phospho-L-serine + H2O <=> L-Serine + Orthophosphate (R00582, EC 3.1.3.3). Catalysed by phosphoserine phosphatase: serB (LH22_19285).

Glycine cleavage system (module M00621, complete in this genome):
1) Glycine + Lipoylprotein <=> [Protein]-S8-aminomethyldihydrolipoyllysine + CO2 (R03425, EC 1.4.4.2). Catalysed by glycine cleavage system P protein (glycine dehydrogenase): LH22_06455.
2) [Protein]-S8-aminomethyldihydrolipoyllysine + Tetrahydrofolate <=> Dihydrolipoylprotein + 5,10-Methylenetetrahydrofolate + Ammonia (R04125, EC 2.1.2.10). Catalysed by glycine cleavage system T protein (aminomethyltransferase): gcvT (LH22_06445).
3) Dihydrolipoylprotein => Lipoylprotein. Dihydrolipoylprotein + NAD+ <=> Lipoylprotein + NADH + H+ (R03815, EC 1.8.1.4). Catalysed by dihydrolipoyl dehydrogenase: LH22_18755.
4) From the substrate of step 2: Glycine + Tetrahydrofolate => Ammonia + 5,10-Methylenetetrahydrofolate. Glycine + Tetrahydrofolate + NAD+ <=> 5,10-Methylenetetrahydrofolate + Ammonia + CO2 + NADH + H+ (R01221, EC 1.4.1.27). Catalysed by glycine cleavage system P protein (glycine dehydrogenase): LH22_06455; dihydrolipoyl dehydrogenase: LH22_18755; glycine cleavage system T protein (aminomethyltransferase): gcvT; glycine cleavage system H protein: LH22_06450.

Further reactions:
* Glycine <=> L-Serine. 5,10-Methylenetetrahydrofolate + Glycine + H2O <=> Tetrahydrofolate + L-Serine (R00945, EC 2.1.2.1). Catalysed by glycine hydroxymethyltransferase: LH22_07805.
* L-Serine => Pyruvate. L-Serine <=> Pyruvate + Ammonia (R00220, EC 4.3.1.17, 4.3.1.19). Catalysed by L-serine dehydratase: LH22_11455; threonine dehydratase: LH22_03155.
* L-Threonine <=> Glycine. L-Threonine <=> Glycine + Acetaldehyde (R00751, EC 4.1.2.48). Catalysed by threonine aldolase: LH22_15695.
* Glycine <=> L-2-Amino-3-oxobutanoic acid. Acetyl-CoA + Glycine <=> CoA + L-2-Amino-3-oxobutanoic acid (R00371, EC 2.3.1.29). Catalysed by glycine C-acetyltransferase: LH22_02815.
* Glycine <=> L-Allothreonine. L-Allothreonine <=> Glycine + Acetaldehyde (R06171, EC 4.1.2.48). Catalysed by threonine aldolase: LH22_15695.
* L-Allothreonine => L-2-Amino-3-oxobutanoic acid. L-Allothreonine + NADP+ <=> L-2-Amino-3-oxobutanoic acid + NADPH + H+ (R10851, EC 1.1.1.381). Catalysed by 3-hydroxy acid dehydrogenase / malonic semialdehyde reductase: LH22_12640.
* L-Threonine => 2-Oxobutanoate. L-Threonine <=> 2-Oxobutanoate + Ammonia (R00996, EC 4.3.1.19). Catalysed by threonine dehydratase: LH22_03155.
* L-Threonine => L-2-Amino-3-oxobutanoic acid. L-Threonine + NAD+ <=> L-2-Amino-3-oxobutanoic acid + NADH + H+ (R01465, EC 1.1.1.103). Catalysed by threonine 3-dehydrogenase: tdh (LH22_02810).
* L-Serine => Phosphatidylserine. CDP-diacylglycerol + L-Serine <=> CMP + Phosphatidylserine (R01800, EC 2.7.8.8). Catalysed by CDP-diacylglycerol---serine O-phosphatidyltransferase: pssA (LH22_07380).
* L-Serine => L-Tryptophan. L-Serine + Indoleglycerol phosphate <=> L-Tryptophan + D-Glyceraldehyde 3-phosphate + H2O (R02722, EC 4.2.1.20). Catalysed by tryptophan synthase alpha chain: LH22_11820; tryptophan synthase beta chain: LH22_11825.
* D-Glycerate <=> Hydroxypyruvate. D-Glycerate + NAD+ <=> Hydroxypyruvate + NADH + H+ (R01388, EC 1.1.1.81). Catalysed by glyoxylate/hydroxypyruvate/2-ketogluconate reductase: LH22_02135; glyoxylate/hydroxypyruvate reductase: LH22_10290, ghrA (LH22_14465).
* D-Glycerate <=> Hydroxypyruvate. D-Glycerate + NADP+ <=> Hydroxypyruvate + NADPH + H+ (R01392, EC 1.1.1.79, 1.1.1.81). Catalysed by glyoxylate/hydroxypyruvate/2-ketogluconate reductase: LH22_02135; glyoxylate/hydroxypyruvate reductase: LH22_10290, ghrA.
* D-Glycerate => 2-Phospho-D-glycerate. D-Glycerate + ATP <=> 2-Phospho-D-glycerate + ADP (R08572, EC 2.7.1.165). Catalysed by glycerate 2-kinase: LH22_06905; glycerate 2-kinase: LH22_05830.
* 2-Phospho-D-glycerate <=> 3-Phospho-D-glycerate (R01518, EC 5.4.2.11). Catalysed by 2,3-bisphosphoglycerate-dependent phosphoglycerate mutase: gpmA (LH22_16465); 2,3-bisphosphoglycerate-dependent phosphoglycerate mutase: LH22_19185.

Modules complete in this genome:
* Serine biosynthesis, glycerate-3P => serine (M00020)
* Threonine biosynthesis, aspartate => homoserine => threonine (M00018)
* Glycine cleavage system (M00621)
